Glutathione biosynthesis in Elsinoe batatas

Class: Sulfur metabolism. Proteins placed by automatic annotation (unreviewed entries).

Sub-pathway: glutathione from L-cysteine and L-glutamate
Step 1 of 2: glutamate--cysteine ligase (EC 6.3.2.2). Genes: KVT40_005857 (A0A8K0PFU7)
  L-cysteine + L-glutamate + ATP = gamma-L-glutamyl-L-cysteine + ADP + phosphate + H(+) [RHEA:13285]
Step 2 of 2: glutathione synthase (EC 6.3.2.3). Genes: KVT40_009134 (A0A8K0L1L4)
  gamma-L-glutamyl-L-cysteine + glycine + ATP = glutathione + ADP + phosphate + H(+) [RHEA:13557]

Not placed at a step:
Other members. Genes: KVT40_005270 (A0A8K0PBZ2)
